AGORA2 Eggerthella lenta 14A: genome-scale metabolic model of Eggerthella lenta 14A (version 2.01)
AGORA2 reconstructs the metabolism of human-associated microbes: drafts from KBase/ModelSEED refined with the DEMETER pipeline (Heinken et al. 2023, PMID 36658342).

The model has 1161 reactions, 1186 metabolites and 1397 genes. Metabolites by compartment: cytosol 1085, extracellular space 101.

Subsystems (reactions, genes):
- Glycerophospholipid metabolism: 149, 50
- Exchange/demand reaction: 111, 206
- Transport, extracellular: 105, 134
- Fatty acid synthesis: 96, 28
- Cell wall biosynthesis: 60, 64
- Nucleotide interconversion: 48, 46
- Valine, leucine, and isoleucine metabolism: 25, 30
- Ubiquinone and other terpenoid-quinone biosynthesis: 24, 10
- Arginine and proline metabolism: 23, 48
- Glycolysis/gluconeogenesis: 23, 42
- Folate metabolism: 21, 20
- Xenobiotics metabolism: 19, 16
- Peptide metabolism: 18, 8
- Pyruvate metabolism: 17, 40
- Terpenoid backbone biosynthesis: 17, 20
- Histidine metabolism: 16, 32
- Citric acid cycle: 15, 110
- Aminosugar metabolism: 14, 36
- Methionine and cysteine metabolism: 14, 36
- Glycine, serine, alanine, and threonine metabolism: 14, 38
- Reactions with no subsystem: 14, 134
- NAD metabolism: 13, 20
- Purine catabolism: 12, 26
- Phenylalanine metabolism: 12, 26
- Flavonoid, isoflavonoid, and polyphenol metabolism: 12, 12
- CoA synthesis: 11, 22
- Purine synthesis: 11, 20
- Pentose phosphate pathway: 11, 22
- Vitamin B12 metabolism: 10, 6
- Pyrimidine catabolism: 10, 10
- Propanoate metabolism: 9, 24
- Tryptophan metabolism: 9, 8
- Thiamine metabolism: 9, 24
- Pyrimidine synthesis: 9, 44
- Miscellaneous: 8, 10
- Glutamate metabolism: 8, 16
- Glyoxylate and dicarboxylate metabolism: 7, 62
- Tyrosine metabolism: 7, 14
- Vitamin B6 metabolism: 7, 14
- Fructose and mannose metabolism: 7, 14
- Beta-alanine metabolism: 6, 10
- Urea cycle: 6, 18
- Alanine and aspartate metabolism: 6, 14
- Wood-Ljungdahl Pathway: 6, 0
- Heme synthesis: 6, 16
- Galactose metabolism: 6, 10
- Pentose and glucuronate interconversions: 5, 20
- Fatty acid oxidation: 5, 12
- Cholesterol metabolism: 5, 6
- Unassigned: 5, 8
- Lysine metabolism: 4, 8
- Glutathione metabolism: 4, 10
- Phenylpropanoid biosynthesis: 4, 2
- Nucleotide sugar metabolism: 4, 10
- Vitamin B2 metabolism: 4, 8
- Others: 3, 10
- Nucleotide salvage pathway: 3, 6
- Vitamin A metabolism: 3, 4
- Sulfur metabolism: 3, 10
- Starch and sucrose metabolism: 3, 4
- Zeatin biosynthesis: 2, 2
- Aminobenzoate degradation: 2, 4
- Tetrahydrobiopterin metabolism: 2, 4
- Sphingolipid metabolism: 2, 2
- Atrazine degradation: 2, 6
- tRNA Charging: 2, 4
- Inositol phosphate metabolism: 2, 10
- Lipopolysaccharide biosynthesis: 2, 4
- Histone phosphorylation: 2, 4
- Limonene and pinene degradation: 2, 2
- ROS detoxification: 2, 4
- Carbon fixation pathways in prokaryotes: 1, 6
- Plant polysaccharide degradation: 1, 2
- Butanoate metabolism: 1, 4
- Phosphonate and phosphinate metabolism: 1, 2
- Biotin metabolism: 1, 8
- Benzoate degradation: 1, 4
- Drug metabolism: 1, 1
- Squalene and cholesterol synthesis: 1, 2
- N-glycan degradation: 1, 2
- Ascorbate and aldarate metabolism: 1, 2
- Geraniol degradation: 1, 2
- Nitrogen metabolism: 1, 2
- Glycosphingolipid metabolism: 1, 2
- Arachidonic acid metabolism: 1, 2
- Naphthalene degradation: 1, 2
- Cyanoamino acid metabolism: 1, 2
- Aminophosphonate metabolism: 1, 2
- Oxidative phosphorylation: 1, 2
- Carbon fixation in photosynthetic organisms: 1, 2
- Isoquinoline alkaloid biosynthesis: 1, 2
- Selenoamino acid metabolism: 1, 4
- Taurine and hypotaurine metabolism: 1, 2
- Bile acid synthesis: 1, 2